# Phytohormone action > cytokinin > perception and signal transduction > receptor protein (AHK)

Organism: Pisum sativum
Source: MapMan bin assignment (PLAZA 5.0)

Genes assigned to this bin (4):
- Psat2g004360
- Psat5g097280
- Psat7g004720
- Psat7g077280

Identifier: 11.4.2.1
Parent bin: Phytohormone action > cytokinin > perception and signal transduction
